One subsystem of AGORA2 Klebsiella oxytoca ERR2221348, a genome-scale metabolic model of Klebsiella oxytoca ERR2221348, version 2.01: 9 reactions and 10 genes.
Reactions are grouped by the subsystem they have in other AGORA2 strains.

1. Myo-Inositol 1-Phosphatase, EC 3.1.3.25
   Water + 1D-myo-inositol 1-phosphate(2-) → myo-inositol + hydrogenphosphate  (cytoplasm)
   Genes: ERR2221348.contigs.RAST.CDS.2529 or ERR2221348.contigs.RAST.CDS.2962
   Rhea 27673; KEGG R01185; MetaNetX MNXR101570

2. inositol 2 dehydrogenase, EC 1.1.1.18
   myo-inositol + Nicotinamide adenine dinucleotide → 2-Inosose + proton + Nicotinamide adenine dinucleotide - reduced  (cytoplasm)
   Genes: ERR2221348.contigs.RAST.CDS.4756 or ERR2221348.contigs.RAST.CDS.4757 or ERR2221348.contigs.RAST.CDS.2023
   MetaNetX MNXR3109

3. 2-Inosose dehydratase, EC 4.2.1.44
   2-Inosose → D-2,3-Diketo 4-deoxy-epi-inositol + Water  (cytoplasm)
   Genes: ERR2221348.contigs.RAST.CDS.2201 or ERR2221348.contigs.RAST.CDS.4376
   MetaNetX MNXR73960

4. D-2,3-Diketo 4-deoxy-epi-inositol dehydratase, EC 3.7.1
   D-2,3-Diketo 4-deoxy-epi-inositol + Water → 2-deoxy-5-keto-D-gluconic acid + proton  (cytoplasm)
   Genes: ERR2221348.contigs.RAST.CDS.2198
   MetaNetX MNXR87216

5. 5-deoxy-glucuronate isomerase (EC 5.3.1.-), EC 5.3.1.30
   5-Deoxy glucuronic acid ⇌ 2-deoxy-5-keto-D-gluconic acid  (cytoplasm)
   Genes: ERR2221348.contigs.RAST.CDS.2195
   MetaNetX MNXR18179

6. 2-Deoxy-5-Keto-D-gluconate kinase, EC 2.7.1.92
   ATP + 2-deoxy-5-keto-D-gluconic acid → ADP + 6-phosphonato-5-dehydro-2-deoxy-D-gluconate(3-) + proton  (cytoplasm)
   Genes: ERR2221348.contigs.RAST.CDS.2197 and ERR2221348.contigs.RAST.CDS.2195
   MetaNetX MNXR8291

7. D-2,3-Dikety 4-deoxy-epi-inisitol dehydratase, EC 3.7.1.22
   D-2,3-Diketo 4-deoxy-epi-inositol + Water → 5-Deoxy glucuronic acid + proton  (cytoplasm)
   Genes: ERR2221348.contigs.RAST.CDS.2198
   MetaNetX MNXR75503

8. Myo-Inositol 3-Phosphatase, EC 3.1.3.25
   Water + 1D-myo-inositol 3-phosphate(2-) → myo-inositol + hydrogenphosphate  (cytoplasm)
   Genes: ERR2221348.contigs.RAST.CDS.2529 or ERR2221348.contigs.RAST.CDS.2962
   Rhea 30742; KEGG R01187; MetaNetX MNXR101574

9. Myo-Inositol 4-Phosphatase, EC 3.1.3.25
   Water + 1D-myo-inositol 4-phosphate(2-) → myo-inositol + hydrogenphosphate  (cytoplasm)
   Genes: ERR2221348.contigs.RAST.CDS.2962 or ERR2221348.contigs.RAST.CDS.2529
   Rhea 30738; KEGG R01186; MetaNetX MNXR101579

Genes: ERR2221348.contigs.RAST.CDS.2201, ERR2221348.contigs.RAST.CDS.4376, ERR2221348.contigs.RAST.CDS.2195, ERR2221348.contigs.RAST.CDS.2197, ERR2221348.contigs.RAST.CDS.2198, ERR2221348.contigs.RAST.CDS.4756, ERR2221348.contigs.RAST.CDS.4757, ERR2221348.contigs.RAST.CDS.2023, ERR2221348.contigs.RAST.CDS.2529, ERR2221348.contigs.RAST.CDS.2962

Subsystem: Inositol phosphate metabolism